Phosphotransferase system (PTS) - Ancylobacter pratisalsi
KEGG pathway apra02060
Organism: Ancylobacter pratisalsi (Prokaryotes > Bacteria > Alphaproteobacteria > Ancylobacter)
Genes are placed on KEGG's reference pathway by orthology. The organism may not use every step.
Class: Environmental Information Processing > Membrane transport

## Interactions and regulation (reference wiring, genes placed by orthology)
Key: -> activation, -| inhibition, => induced expression, =| repressed expression, --- binding, -+- dissociation, ..> indirect effect, -/- lost interaction, ... state change.
G3A50_00020 [ptsI] -> G3A50_00015 [ptsH]/G3A50_12005 [ptsH] (phosphorylation)
G3A50_00015 [ptsH]/G3A50_12005 [ptsH] -> G3A50_12000 [manXa] (phosphorylation)
G3A50_12000 [manXa] is linked to D-Mannose 6-phosphate (relation type not given)
D-Mannose is linked to G3A50_12000 [manXa] (relation type not given)
Nitrogen is linked to ptsN (relation type not given)

## Genes
G3A50_00020: phosphoenolpyruvate--protein phosphotransferase [K08483; EC 2.7.3.9]
G3A50_00015: HPr family phosphocarrier protein [K02784]
G3A50_12005: HPr family phosphocarrier protein [K02784]
G3A50_12000: PTS sugar transporter subunit IIA [K02793; EC 2.7.1.191]
ptsP (G3A50_05400): phosphoenolpyruvate--protein phosphotransferase [K08484; EC 2.7.3.9]
ptsN (G3A50_11060): PTS IIA-like nitrogen regulatory protein PtsN [K02806; EC 2.7.1.-]
